Primary bile acid biosynthesis in unclassified Prevotella (metagenomic species pangenome msp_1636)
Subsystem of Gut microbiome atlas model msp_1636, a genome-scale metabolic model of unclassified Prevotella (metagenomic species pangenome msp_1636). It holds 4 reactions.
The model file names no subsystems; reactions are grouped by the subsystem or pathway that their identifiers have in BiGG, VMH, KEGG or MetaCyc, so a group may be only a fragment of its pathway.

- H2O + Taurocholate ⇌ Taurine + Cholate in the cytosol. Taurocholate amidohydrolase (EC 3.5.1.24), no gene assigned.
- H2O + Taurochenodeoxycholate ⇌ Taurine + Chenodiol in the cytosol. chenodeoxycholoyltaurine amidohydrolase (EC 3.5.1.24, 3.5.1.74), no gene assigned.
- H2O + Glycochenodeoxycholate ⇌ Glycine + Chenodiol in the cytosol. Glycochenodeoxycholate amidohydrolase (EC 3.5.1.24), no gene assigned.
- H2O + Glycocholate ⇌ Glycine + Cholate in the cytosol. Glycocholate amidohydrolase (EC 3.5.1.24), no gene assigned.